1D-myo-inositol hexakisphosphate biosynthesis III (Spirodela polyrrhiza)

Organism: Helianthus annuus
Source: SunflowerCyc enzyme list, placed on PMN pathways by enzyme name (computationally predicted pathway/genome database)

Reaction steps:
1. D-glucopyranose 6-phosphate => 1D-myo-inositol 3-monophosphate (EC 5.5.1.4; MYO-INOSITOL-1-PHOSPHATE-SYNTHASE-RXN)
   enzyme: inositol-3-phosphate synthase, encoded by HanXRQChr07g0192731
2. myo-inositol + ATP => H+ + 1D-myo-inositol 3-monophosphate + ADP (EC 2.7.1.64; MYO-INOSITOL-1-KINASE-RXN)
   enzyme: myo-inositol 3-kinase, encoded by HanXRQChr16g0507541, HanXRQChr04g0109161
3. 1D-myo-inositol 3-monophosphate + ATP => H+ + D-myo-inositol (3,4)-bisphosphate + ADP (RXN-7202)
   no enzyme is linked to this step in the database
   follows step 1
4. D-myo-inositol (3,4)-bisphosphate + ATP => H+ + D-myo-inositol (3,4,6)-trisphosphate + ADP (RXN-7203)
   no enzyme is linked to this step in the database
5. D-myo-inositol (3,4,6)-trisphosphate + ATP => H+ + D-myo-inositol (3,4,5,6)-tetrakisphosphate + ADP (RXN-7204)
   no enzyme is linked to this step in the database
6. D-myo-inositol (3,4,5,6)-tetrakisphosphate + ATP => H+ + D-myo-inositol 1,3,4,5,6-pentakisphosphate + ADP (EC 2.7.1.134; 2.7.1.134-RXN)
   enzyme: inositol-tetrakisphosphate 1-kinase, encoded by HanXRQChr16g0525051, HanXRQChr16g0525081, HanXRQChr03g0083601, HanXRQChr02g0045961
7. ATP + D-myo-inositol 1,3,4,5,6-pentakisphosphate => ADP + phytate + H+ (EC 2.7.1.158; RXN-7163)
   enzyme: inositol-1,3,4,5,6-pentakisphosphate 2-kinase, encoded by HanXRQChr05g0151701, HanXRQChr14g0427491, HanXRQChr03g0083601, HanXRQChr08g0236251

Genes (10): HanXRQChr07g0192731, HanXRQChr16g0507541, HanXRQChr04g0109161, HanXRQChr16g0525051, HanXRQChr16g0525081, HanXRQChr03g0083601, HanXRQChr02g0045961, HanXRQChr05g0151701, HanXRQChr14g0427491, HanXRQChr08g0236251

Identifier: PWY-4661
Synonyms: lipid-independent phytic acid biosynthesis; lipid-independent InsP6 biosynthesis; lipid-independent phytate biosynthesis; hexakisphosphate biosynthesis (lipid-independent); phytate biosynthesis
Pathway class: Phytate Biosynthesis
Linked pathways: myo-inositol -> myo-inositol biosynthesis
Evidence in the reference record: computational

Summary (from the reference record of this pathway):
General Information: Phytate (phytic acid) is the most abundant myo-inositol phosphate (hexakisphosphate) in plant cells. Phytate serves as a storage form of myo-inositol, phosphate and mineral nutrients for utilization during seed germination and seedling growth. It is deposited within single-membrane storage organelles referred to as protein bodies and is usually present as mixed complexes with minerals (K+, Mg2+, Ca2+, Fe2+, Zn2+) known as phytin [PMID 11590064, 8744268]. Up to 80% of the total seed phosphorus is stored in phytin [PMID 15700415]. Although phytate is found in large quantities in seeds, it is also present in other plant tissues and organs such as pollen, roots, tuber and turions (for review see [PMID 14568069]). The potential of phytate to form very stable complexes with mineral and proteins confers upon this molecule its notorious antinutritional properties. Humans and monogastric animals lack the hydrolytic phytases in their digestive tract. Therefore, the high concentrations of phytate in food grains and its ability to chelate mineral cations compromise mineral absorption. Undigested phytate in animal waste also contributes to eutrophication and environmental phosphorus pollution [PMID 11590064, 11906835]. Currently, little is known of the biosynthesis of phytate. There appears to be several routes of synthesis: a lipid-dependent route which uses Ins(1,4,5)P3 produced from phosphatidylinositol 4,5-biphosphate hydrolysis by phospholipase C, and a lipid-independent route relying on the phosphorylation of myo-inositol or Ins(3)P. This Pathway in Plants: To date the biosynthesis of phytate following this pathway has only been fully reported in the aquatic monocotyledonous plant Spirodela polyrhiza [PMID 8660287] and differs from that reported in the slime mould Dictyostelium discoideum (which goes via Ins(3,4,5)P3 instead of Ins(3,4,6)P3 in this pathway). The sequence of conversions from Ins(3)P1 to phytate has been evidenced by feeding radiolabeled inositol phosphates to Spirodela polyrhiza. No enzymes are available for this organism. Several enzymes have been characterized in maize where this pathway is likely to occur [PMID 15237968, 12586875, 15918884]. Ins(3)P1 can be obtained from two different routes: the conversion of glucose-6-phosphate or myo-inositol. The first reaction is performed by an Ins(3)P1 synthase (MIPS) [PMID 15237968]. The second reaction is catalyzed by a myo-inositol kinase [PMID 15918884]. The enzymes allowing the conversion of Ins(3)P1 to phytate in this pathway have not been characterized in great detail as yet. However a myo-inositol polyphosphate kinase has been detected in maize which phosphorylates Ins(3,4,5,6)P4. Unfortunately, the exact nature of the kinase activity of this enzyme is not yet know as the reaction product have not been characterized [PMID 12586875].
